A KEGG organism pathway
Organism: Microbulbifer bruguierae (Prokaryotes > Bacteria > other Gammaproteobacteria > Microbulbifer)
Projected from a reference pathway through KEGG orthologs, so not all of it need apply to this organism.

## Reactions
- Chloroacetaldehyde => Chloroacetic acid. Chloroacetaldehyde + NAD+ + H2O <=> Chloroacetic acid + NADH + H+ (R05286, EC 1.2.1.3). Catalysed by aldehyde dehydrogenase (NAD+): PVT68_05735, PVT68_11140.
- trans-3-Chloro-2-propene-1-ol => trans-3-Chloroallyl aldehyde. trans-3-Chloro-2-propene-1-ol + NAD+ <=> trans-3-Chloroallyl aldehyde + NADH + H+ (R05233, EC 1.1.1.1). Catalysed by S-(hydroxymethyl)glutathione dehydrogenase / alcohol dehydrogenase: PVT68_15385; alcohol dehydrogenase, propanol-preferring: adhP (PVT68_07085).
- trans-3-Chloroallyl aldehyde => trans-3-Chloroacrylic acid. trans-3-Chloroallyl aldehyde + H2O <=> trans-3-Chloroacrylic acid + 2 H+ (R05237, EC 1.2.1.3). Catalysed by aldehyde dehydrogenase (NAD+): PVT68_05735, PVT68_11140.
- cis-3-Chloro-2-propene-1-ol => cis-3-Chloroallyl aldehyde. cis-3-Chloro-2-propene-1-ol + NAD+ <=> cis-3-Chloroallyl aldehyde + NADH + H+ (R05234, EC 1.1.1.1). Catalysed by S-(hydroxymethyl)glutathione dehydrogenase / alcohol dehydrogenase: PVT68_15385; alcohol dehydrogenase, propanol-preferring: adhP.
- cis-3-Chloroallyl aldehyde => cis-3-Chloroacrylic acid. cis-3-Chloroallyl aldehyde + H2O <=> cis-3-Chloroacrylic acid + 2 H+ (R05238, EC 1.2.1.3). Catalysed by aldehyde dehydrogenase (NAD+): PVT68_05735, PVT68_11140.

Name of this pathway: Chloroalkane and chloroalkene degradation - Microbulbifer bruguierae
KEGG pathway mbrg00625
Class: Metabolism > Xenobiotics biodegradation and metabolism
